Lipoprotein biosynthesis (diacylglyceryl transfer) in Pseudomonas laurylsulfativorans

Class: Protein modification. Proteins placed by automatic annotation (unreviewed entries).

Member: phosphatidylglycerol--prolipoprotein diacylglyceryl transferase (EC 2.5.1.145). Genes: lgt (B0D71_16705, A0A2S3VLR8)
  L-cysteinyl-[prolipoprotein] + a 1,2-diacyl-sn-glycero-3-phospho-(1'-sn-glycerol) = an S-1,2-diacyl-sn-glyceryl-L-cysteinyl-[prolipoprotein] + sn-glycerol 1-phosphate + H(+) [RHEA:56712]
